Aromatic amino acid biosynthesis in Chitinolyticbacter meiyuanensis SYBC-H1

Genome GCF_008033135.1 (Betaproteobacteria); 18 of 23 orthologous groups present.

- AroGA, 3-deoxy-D-arabino-heptulosonate 7-phosphate (DAHP) synthase (COG2876; EC 2.5.1.54): FLM21_RS12440 (WP_148715867.1, 338 aa)
- AroG1, 3-deoxy-D-arabino-heptulosonate 7-phosphate (DAHP) synthase (COG0722; EC 2.5.1.54): FLM21_RS00580 (WP_148713702.1, 359 aa)
- AroB, 3-dehydroquinate synthetase (COG0337; EC 4.2.3.4): FLM21_RS03955 (WP_148714324.1, 359 aa)
- AroQ, 3-dehydroquinate dehydratase (COG0757; EC 4.2.1.10): FLM21_RS06730 (WP_148714833.1, 152 aa)
- AroE, Shikimate 5-dehydrogenase (COG0169; EC 1.1.1.25): FLM21_RS04185 (WP_148714365.1, 302 aa)
- AroK, Shikimate kinase (COG0703; EC 2.7.1.71): FLM21_RS03960 (WP_222846765.1, 178 aa)
- AroA, 5-enolpyruvylshikimate-3-phosphate synthase (COG0128; EC 2.5.1.19): FLM21_RS15520 (WP_148716437.1, 436 aa)
- AroC, Chorismate synthase (COG0082; EC 4.2.3.5): FLM21_RS16565 (WP_148716628.1, 367 aa)
- PheA, Chorismate mutase (COG1605; EC 5.4.99.5): FLM21_RS02015 (WP_148713962.1, 96 aa), FLM21_RS08825 (WP_148715220.1, 356 aa)
- PheA2, Prephenate dehydratase (COG0077; EC 4.2.1.51): FLM21_RS08825 (WP_148715220.1, 356 aa)
- TyrA, Prephenate dehydrogenase (COG0287; EC 1.3.1.12): FLM21_RS12430 (WP_148715865.1, 292 aa)
- TrpE, Anthranilate/para-aminobenzoate synthases component I (COG0147): FLM21_RS06050 (WP_148714703.1, 428 aa), FLM21_RS07265 (WP_148714930.1, 489 aa)
- PabA, Anthranilate/para-aminobenzoate synthase component II (glutamine amidotransferase) (COG0512): FLM21_RS07260 (WP_148714929.1, 189 aa)
- TrpD, Anthranilate phosphoribosyltransferase glycosyltransferase domain (COG0547; EC 2.4.2.18): FLM21_RS07255 (WP_148714928.1, 343 aa)
- TrpF, Phosphoribosylanthranilate isomerase (COG0135; EC 5.3.1.24): FLM21_RS12330 (WP_148715847.1, 205 aa)
- TrpC, Indole-3-glycerol phosphate synthase (COG0134; EC 4.1.1.48): FLM21_RS07250 (WP_148714927.1, 265 aa)
- TrpA, Tryptophan synthase alpha chain (COG0159; EC 4.2.1.20): FLM21_RS12320 (WP_148715845.1, 267 aa)
- TrpB, Tryptophan synthase beta chain (COG0133; EC 4.2.1.20): FLM21_RS12325 (WP_148715846.1, 403 aa)
Not found in this genome: AroG2 (COG3200), AroD (COG0710), AroK2 (COG1685), AroH (COG4401), TrpB2 (COG1350)
